Pathway: Penicillin and cephalosporin biosynthesis - Stackebrandtia nassauensis
KEGG pathway sna00311
Organism: Stackebrandtia nassauensis (Prokaryotes > Bacteria > Actinomycetota > Stackebrandtia)
Projected from a reference pathway through KEGG orthologs, so not all of it need apply to this organism.
Class: Metabolism > Biosynthesis of other secondary metabolites

## Reactions
Isopenicillin N <=> Penicillin N (R04147, EC 5.1.1.17). Catalysed by isopenicillin-N epimerase: Snas_2195.
Cephalosporin C => Deacetylcephalosporin C. Cephalosporin C + H2O <=> Deacetylcephalosporin C + Acetate (R03062, EC 3.1.1.41). Catalysed by cephalosporin-C deacetylase: Snas_3115.
Cephalosporin C => (7R)-7-(5-Carboxy-5-oxopentanoyl)aminocephalosporinate. Cephalosporin C + H2O + Oxygen <=> (7R)-7-(5-Carboxy-5-oxopentanoyl)aminocephalosporinate + Ammonia + Hydrogen peroxide (R07400, EC 1.4.3.3). Catalysed by D-amino-acid oxidase: Snas_1168.
Penicillin => Penicilloic acid. Penicillin + H2O <=> Penicilloic acid (R06363, EC 3.5.2.6). Catalysed by beta-lactamase class A: Snas_3023, Snas_2988, Snas_5947, Snas_1746.

## Other genes on the map
Snas_2859: peptidase C45 acyl-coenzyme A:6-aminopenicillanic acid acyl-transferase [K19200]
